Organism: Microbacterium protaetiae. Proteins placed by automatic annotation (unreviewed entries).

Member: 3-hydroxyacyl-CoA dehydrogenase (EC 1.1.1.35). Genes: ET475_15820 (A0A4P6EJQ5)
  a (3S)-3-hydroxyacyl-CoA + NAD(+) = a 3-oxoacyl-CoA + NADH + H(+) [RHEA:22432]

Pathway: fatty acid beta-oxidation (lipid metabolism) in Microbacterium protaetiae.
